Organism: Caenispirillum bisanense. Proteins placed by automatic annotation (unreviewed entries).

Sub-pathway: CMP-3-deoxy-D-manno-octulosonate from 3-deoxy-D-manno-octulosonate and CTP
Step 1 of 1: 3-deoxy-manno-octulosonate cytidylyltransferase (EC 2.7.7.38). Genes: kdsB (SAMN05421508_112100, A0A286GZB9)
  3-deoxy-alpha-D-manno-oct-2-ulosonate + CTP = CMP-3-deoxy-beta-D-manno-octulosonate + diphosphate [RHEA:23448]

Pathway: CMP-3-deoxy-D-manno-octulosonate biosynthesis (nucleotide-sugar biosynthesis) in Caenispirillum bisanense.
